# Cell cycle organisation > mitosis and meiosis > sister chromatid separation > cohesin establishment

Organism: Prasinoderma coloniale
Source: MapMan bin assignment (PLAZA 5.0)

Cell cycle organisation > mitosis and meiosis > sister chromatid separation > cohesin establishment > N-acetyltransferase cohesin cofactor (CTF7) (1):
- PRCOL_00001992

Identifier: 13.3.4.3
Parent bin: Cell cycle organisation > mitosis and meiosis > sister chromatid separation
Child terms with annotated genes: Cell cycle organisation > mitosis and meiosis > sister chromatid separation > cohesin establishment > N-acetyltransferase cohesin cofactor (CTF7) (1)
